Organism: Mus musculus (translated from human by orthology)

Regulation collected from pathway and interaction resources:
- Signalling regulators without a cited paper, each acts on [this gene product]: Aurkb [HPRD, PhosphoSite, iPTMnet]
- Signalling regulators without a cited paper, each inhibits [this gene product]: Plcg1 [Wang]
- Ar (Androgen receptor) regulates transcription of [this gene product] [HTRIdb; PMID 20610535]
- Binding partners, no direction known: Cdr2 [HuRI, IntAct; PMID 25416956, 32296183]; Dbnl [HPRD, HuRI, IntAct, SPIKE; PMID 16189514, 19060904, 25416956]; Fsd2 [HuRI, IntAct; PMID 25416956, 32296183]; Grb2 [HuRI, IntAct, SPIKE; PMID 20936779, 32296183]; Hcls1 [HPRD, HuRI, IntAct, SPIKE; PMID 16189514, 25416956, 31515488, 32296183, 16713569]; Hmbox1 [HuRI, IntAct; PMID 25416956, 32296183]; Krt40 [HuRI, IntAct; PMID 25416956, 32296183]; Ldoc1 [HuRI, IntAct; PMID 25416956, 31515488, 32296183]; Necab2 [HuRI, IntAct; PMID 25416956, 32296183]; Pnma1 [HuRI, IntAct; PMID 25416956, 32296183]; Ppp1ca [HINT, IntAct; PMID 19389623, 33961781]; Ppp1cb [HINT, HuRI, IntAct, SPIKE; PMID 17353931, 26496610, 27880917, 28330616, 33961781, 25416956, 27107012, 32296183, 17145710]; Rint1 [HuRI, IntAct; PMID 25416956, 32296183]; Sh3gl1 [HPRD, HuRI, IntAct, SPIKE; PMID 16189514, 19060904, 32296183]; Sorbs3 [HuRI, IntAct; PMID 25416956, 32296183]; Tacc1 [HuRI, IntAct; PMID 25416956, 31515488]; Tfip11 [HuRI, IntAct; PMID 25416956, 31515488, 32296183]

Target: Sh2d4a
Identifier: Q9D7V1
Protein name: SH2 domain-containing protein 4A